AGORA2 Prevotella sp C561: Glutamate metabolism
Organism: Prevotella sp C561
5 reactions and 8 genes.
Reactions are grouped by the subsystem they have in other AGORA2 strains.

reaction | equation | compartment | EC | gene rule | PMID
glutamate racemase | D-Glutamate <-> L-glutamate | cytoplasm | 5.1.1.3 | HMPREF0666_RS14470 | -
Glutamine Synthetase | ATP + L-glutamate + Ammonium -> ADP + L-glutamine + H+ + phosphate | cytoplasm | 6.3.1.2 | HMPREF0666_RS03195 or HMPREF0666_RS13545 | -
glutaminase | L-glutamine + H2O -> L-glutamate + Ammonium | cytoplasm | 1.4.1.13, 1.4.7.1, 3.5.1.2, 3.5.1.38, 4.3.3.6, 6.3.4.2, 6.3.5.2, 6.3.5.4, 6.3.5.5 | HMPREF0666_RS02195 | -
glutamate dehydrogenase (NADP) | L-glutamate + H2O + NADP+ <-> 2-Oxoglutarate + H+ + NADPH + Ammonium | cytoplasm | 1.4.1.4 | HMPREF0666_RS11010 or HMPREF0666_RS08215 | -
L-Glutamate:NADP+ oxidoreductase (transaminating) | 2 L-glutamate + NADP+ <-> 2-Oxoglutarate + L-glutamine + H+ + NADPH | cytoplasm | 1.4.1.13 | HMPREF0666_RS09480 and HMPREF0666_RS11735 | -